# Redox homeostasis > thiol-based redox regulation > thioredoxin activities > nucleoredoxin

Organism: Zea mays
Source: MapMan bin assignment (MapMan store resource 537)

Genes assigned to this bin (9):
- LOC100191960 (putative nucleoredoxin 1)
- LOC100192725 (uncharacterized LOC100192725)
- LOC103642043 (probable nucleoredoxin 3)
- LOC103643980 (diphosphomevalonate decarboxylase MVD2, peroxisomal)
- LOC542360 (nucleoredoxin 1)
- Zm00001d011007
- Zm00001d018769
- Zm00001d018942
- Zm00001d021986

Identifier: 10.4.3.8
Parent bin: Redox homeostasis > thiol-based redox regulation > thioredoxin activities
